# Vitamin B6 metabolism - Streptococcus mitis
KEGG pathway smb00750
Organism: Streptococcus mitis (Prokaryotes > Bacteria > Bacilli > Streptococcus)
Genes are placed on KEGG's reference pathway by orthology. The organism may not use every step.
Class: Metabolism > Metabolism of cofactors and vitamins

[Reactions]
  D-Ribose 5-phosphate + D-Glyceraldehyde 3-phosphate + L-Glutamine => Pyridoxal phosphate. D-Ribose 5-phosphate + D-Glyceraldehyde 3-phosphate + L-Glutamine <=> Pyridoxal phosphate + L-Glutamate + 3 H2O + Orthophosphate (R10089, EC 4.3.3.6). Catalysed by pyridoxal 5'-phosphate synthase pdxS subunit: pdx1 (smi_1389); pyridoxal 5'-phosphate synthase pdxT subunit: smi_1388.
  O-Phospho-4-hydroxy-L-threonine => 4-Hydroxy-L-threonine. O-Phospho-4-hydroxy-L-threonine + H2O <=> 4-Hydroxy-L-threonine + Orthophosphate (R05086, EC 4.2.3.1). Catalysed by threonine synthase: thrC (smi_0193).
  Pyridoxal => Pyridoxal phosphate. ATP + Pyridoxal <=> ADP + Pyridoxal phosphate (R00174, EC 2.7.1.35). Catalysed by pyridoxine kinase: smi_0677.
  Pyridoxine => Pyridoxine phosphate. ATP + Pyridoxine <=> ADP + Pyridoxine phosphate (R01909, EC 2.7.1.35). Catalysed by pyridoxine kinase: smi_0677.
  Pyridoxamine => Pyridoxamine phosphate. ATP + Pyridoxamine <=> ADP + Pyridoxamine phosphate (R02493, EC 2.7.1.35). Catalysed by pyridoxine kinase: smi_0677.

[Modules complete in this genome]
  Pyridoxal phosphate biosynthesis, R5P + glyceraldehyde-3P + glutamine => pyridoxal-P (M00916)
